Organism: Aurantiacibacter rhizosphaerae. Proteins placed by automatic annotation (unreviewed entries).

Sub-pathway: pyridoxine 5'-phosphate from D-erythrose 4-phosphate
Step 4 of 5: 4-hydroxythreonine-4-phosphate dehydrogenase (EC 1.1.1.262). Genes: pdxA (GRF63_06980, A0A844XDS0)
  4-(phosphooxy)-L-threonine + NAD(+) = 3-amino-2-oxopropyl phosphate + CO2 + NADH [RHEA:32275]
Step 5 of 5: pyridoxine 5'-phosphate synthase (EC 2.6.99.2). Genes: pdxJ (GRF63_11560, A0A844XDB3)
  3-amino-2-oxopropyl phosphate + 1-deoxy-D-xylulose 5-phosphate = pyridoxine 5'-phosphate + phosphate + 2 H2O + H(+) [RHEA:15265]

Pathway: pyridoxine 5'-phosphate biosynthesis (cofactor biosynthesis) in Aurantiacibacter rhizosphaerae.
